Organism: Candidatus Kinetoplastidibacterium crithidiae TCC036E. Proteins placed by automatic annotation (unreviewed entries).

Sub-pathway: D-glyceraldehyde 3-phosphate and glycerone phosphate from D-glucose
Step 4 of 4: fructose-bisphosphate aldolase (EC 4.1.2.13). Genes: CDEE_0356 (M1LVY7)
  beta-D-fructose 1,6-bisphosphate = D-glyceraldehyde 3-phosphate + dihydroxyacetone phosphate [RHEA:14729]

Sub-pathway: D-glyceraldehyde 3-phosphate from glycerone phosphate
Step 1 of 1: triose-phosphate isomerase (EC 5.3.1.1). Genes: tpiA (CDEE_0812, M1L573)
  D-glyceraldehyde 3-phosphate = dihydroxyacetone phosphate [RHEA:18585]

Sub-pathway: pyruvate from D-glyceraldehyde 3-phosphate
Step 2 of 5: phosphoglycerate kinase (EC 2.7.2.3). Genes: pgk (CDEE_0354, M1LP11)
  (2R)-3-phosphoglycerate + ATP = (2R)-3-phospho-glyceroyl phosphate + ADP [RHEA:14801]
Step 3 of 5: phosphoglycerate mutase (2,3-diphosphoglycerate-dependent) (EC 5.4.2.11); phosphoglycerate mutase (2,3-diphosphoglycerate-independent) (EC 5.4.2.12). Genes: gpmA (CDEE_0068, M1M752)
  (2R)-2-phosphoglycerate = (2R)-3-phosphoglycerate [RHEA:15901]
Step 4 of 5: phosphopyruvate hydratase (EC 4.2.1.11). Genes: eno (CDEE_0732, M1LQ27)
  (2R)-2-phosphoglycerate = phosphoenolpyruvate + H2O [RHEA:10164]

Pathway: glycolysis (carbohydrate degradation) in Candidatus Kinetoplastidibacterium crithidiae TCC036E.
